Bile acid biosynthesis in Microcebus murinus

Class: Lipid metabolism. Proteins placed by automatic annotation (unreviewed entries).

Member: cholesterol 7alpha-monooxygenase (EC 1.14.14.23). Genes: CYP7A1 (A0A8B7I3U6)
  cholesterol + reduced [NADPH--hemoprotein reductase] + O2 = 7alpha-hydroxycholesterol + oxidized [NADPH--hemoprotein reductase] + H2O + H(+) [RHEA:21812]
